Vegetative structure development

Organism: Oryza glaberrima
Source: Plant Reactome R-OGL-9031670; GO: developmental vegetative growth (GO:0080186)

Inferred computationally, by protein orthology, from the curated rice pathway; names of forms and residue numbers follow that pathway's proteins.

Part of: Growth and developmental processes
Contains the pathways:
- Regulation of leaf development
- Root structure development

Participating genes (sub-pathways included) (36): LOC127752538, LOC127754435, LOC127754904, LOC127758178, LOC127760075, LOC127762763, LOC127763205, LOC127763856, LOC127764667, LOC127766065, LOC127766188, LOC127766606, LOC127767449, LOC127768280, LOC127769284, LOC127770369, LOC127773995, LOC127776452, LOC127777095, LOC127778958, LOC127784095, LOC127784247, LOC127785738, LOC127786038, LOC127786059, ORGLA01G0086900, ORGLA01G0343000, ORGLA01G0344300, ORGLA01G0360800, ORGLA03G0140100, ORGLA05G0032700, ORGLA05G0129100, ORGLA07G0124000, ORGLA08G0026500, ORGLA09G0072200, ORGLA10G0160200